Coenzyme metabolism > chlorophyll metabolism > chlorophyll biosynthesis > magnesium-chelatase complex > accessory component GUN4
Beta vulgaris, MapMan bin assignment (PLAZA 5.0)

Identifier: 7.13.1.1.4
Parent bin: Coenzyme metabolism > chlorophyll metabolism > chlorophyll biosynthesis > magnesium-chelatase complex

Genes assigned to this bin (1):
- EL10Ac3g05931
